Glycerol degradation via glycerol kinase pathway in Actinosynnema pretiosum

Class: Polyol metabolism. Proteins placed by automatic annotation (unreviewed entries).

Sub-pathway: sn-glycerol 3-phosphate from glycerol
Step 1 of 1: glycerol kinase (EC 2.7.1.30). Genes: glpK (CNX65_31460, A0A290ZE20)
  glycerol + ATP = sn-glycerol 3-phosphate + ADP + H(+) [RHEA:21644]
